L-valine biosynthesis in Ascoidea rubescens DSM 1968

Class: Amino-acid biosynthesis. Proteins placed by automatic annotation (unreviewed entries).

Sub-pathway: L-valine from pyruvate
Step 1 of 4: acetolactate synthase (EC 2.2.1.6). Genes: ASCRUDRAFT_36601 (A0A1D2VDP8)
  2 pyruvate + H(+) = (2S)-2-acetolactate + CO2 [RHEA:25249]
Step 2 of 4: ketol-acid reductoisomerase (NADP(+)) (EC 1.1.1.86); ketol-acid reductoisomerase [NAD(P)(+)] (EC 1.1.1.383). Genes: ASCRUDRAFT_73390 (A0A1D2VPP7)
  (2R)-2,3-dihydroxy-3-methylbutanoate + NADP(+) = (2S)-2-acetolactate + NADPH + H(+) [RHEA:22068]
  (2R,3R)-2,3-dihydroxy-3-methylpentanoate + NADP(+) = (S)-2-ethyl-2-hydroxy-3-oxobutanoate + NADPH + H(+) [RHEA:13493]
Step 3 of 4: dihydroxy-acid dehydratase (EC 4.2.1.9). Genes: ASCRUDRAFT_139372 (A0A1D2VK07)
  (2R,3R)-2,3-dihydroxy-3-methylpentanoate = (S)-3-methyl-2-oxopentanoate + H2O [RHEA:27694]
  (2R)-2,3-dihydroxy-3-methylbutanoate = 3-methyl-2-oxobutanoate + H2O [RHEA:24809]

Not placed at a step:
Other members. Genes: ASCRUDRAFT_75191 (A0A1D2VK93)
